Folate biosynthesis - Oleidesulfovibrio alaskensis
KEGG pathway dde00790
Organism: Oleidesulfovibrio alaskensis (Prokaryotes > Bacteria > Thermodesulfobacteriota > Oleidesulfovibrio)
Projected from a reference pathway through KEGG orthologs, so not all of it need apply to this organism.
Class: Metabolism > Metabolism of cofactors and vitamins

Tetrahydrofolate biosynthesis, GTP => THF (module M00126, partly present):
(1) GTP => Formamidopyrimidine nucleoside triphosphate. GTP + H2O <=> Formamidopyrimidine nucleoside triphosphate (R00428, EC 3.5.4.16). Catalysed by GTP cyclohydrolase IB: Dde_2957.
(2) Formamidopyrimidine nucleoside triphosphate => 2,5-Diaminopyrimidine nucleoside triphosphate. Formamidopyrimidine nucleoside triphosphate + H2O <=> 2,5-Diaminopyrimidine nucleoside triphosphate + Formate (R05046, EC 3.5.4.16). Catalysed by GTP cyclohydrolase IB: Dde_2957.
(3) 2,5-Diaminopyrimidine nucleoside triphosphate <=> 2,5-Diamino-6-(5'-triphosphoryl-3',4'-trihydroxy-2'-oxopentyl)-amino-4-oxopyrimidine (R05048, EC 3.5.4.16). Catalysed by GTP cyclohydrolase IB: Dde_2957.
(4) 2,5-Diamino-6-(5'-triphosphoryl-3',4'-trihydroxy-2'-oxopentyl)-amino-4-oxopyrimidine => 7,8-Dihydroneopterin 3'-triphosphate. 7,8-Dihydroneopterin 3'-triphosphate + H2O <=> 2,5-Diamino-6-(5'-triphosphoryl-3',4'-trihydroxy-2'-oxopentyl)-amino-4-oxopyrimidine (R04639, EC 3.5.4.16). Catalysed by GTP cyclohydrolase IB: Dde_2957.
(5) 7,8-Dihydroneopterin 3'-triphosphate => Dihydroneopterin phosphate. Reaction R04638. No gene is listed for this step.
(6) Dihydroneopterin phosphate => 7,8-Dihydroneopterin. Reaction R04621. No gene is listed for this step.
Alternative to steps 5-6: 7,8-Dihydroneopterin 3'-triphosphate => 7,8-Dihydroneopterin. 7,8-Dihydroneopterin 3'-triphosphate + 3 H2O <=> 7,8-Dihydroneopterin + 3 Orthophosphate (R04620, EC 3.1.3.1). Catalysed by alkaline phosphatase: Dde_1216.
(7) 7,8-Dihydroneopterin => 6-(Hydroxymethyl)-7,8-dihydropterin. Reaction R03504. No gene is listed for this step.
(8) 6-(Hydroxymethyl)-7,8-dihydropterin => 6-Hydroxymethyl-7,8-dihydropterin diphosphate. ATP + 6-(Hydroxymethyl)-7,8-dihydropterin <=> AMP + 6-Hydroxymethyl-7,8-dihydropterin diphosphate (R03503, EC 2.7.6.3). Catalysed by 2-amino-4-hydroxy-6-hydroxymethyldihydropteridine diphosphokinase: Dde_1969.
(9) From the product of step 7: 6-(Hydroxymethyl)-7,8-dihydropterin => Dihydropteroate. 6-(Hydroxymethyl)-7,8-dihydropterin + 4-Aminobenzoate <=> Dihydropteroate + H2O (R03066, EC 2.5.1.15). Catalysed by dihydropteroate synthase: Dde_1514.
(10) From the product of step 8: 6-Hydroxymethyl-7,8-dihydropterin diphosphate => Dihydropteroate. 6-Hydroxymethyl-7,8-dihydropterin diphosphate + 4-Aminobenzoate <=> Diphosphate + Dihydropteroate (R03067, EC 2.5.1.15). Catalysed by dihydropteroate synthase: Dde_1514.
(11) Dihydropteroate => Dihydrofolate. ATP + Dihydropteroate + L-Glutamate <=> ADP + Orthophosphate + Dihydrofolate (R02237, EC 6.3.2.12, 6.3.2.17). Catalysed by dihydrofolate synthase / folylpolyglutamate synthase: Dde_3058.
(12) Dihydrofolate <=> Tetrahydrofolate. Reaction R00936 or R00939. No gene is listed for this step.

Further reactions:
GTP => 2,5-Diamino-6-(5-phospho-D-ribosylamino)pyrimidin-4(3H)-one. GTP + 4 H2O <=> Formate + 2,5-Diamino-6-(5-phospho-D-ribosylamino)pyrimidin-4(3H)-one + 2 Orthophosphate (R00425, EC 3.5.4.25). Catalysed by 3,4-dihydroxy 2-butanone 4-phosphate synthase / GTP cyclohydrolase II: Dde_2436.
7,8-Dihydroneopterin 3'-triphosphate => 6-Carboxy-5,6,7,8-tetrahydropterin. 7,8-Dihydroneopterin 3'-triphosphate + H2O <=> 6-Carboxy-5,6,7,8-tetrahydropterin + Acetaldehyde + Triphosphate (R09959, EC 4.1.2.50). Catalysed by 6-pyruvoyltetrahydropterin/6-carboxytetrahydropterin synthase: Dde_2197.
7,8-Dihydroneopterin 3'-triphosphate => 6-Pyruvoyltetrahydropterin. 7,8-Dihydroneopterin 3'-triphosphate <=> 6-Pyruvoyltetrahydropterin + Triphosphate (R04286, EC 4.2.3.12). Catalysed by 6-pyruvoyltetrahydropterin/6-carboxytetrahydropterin synthase: Dde_2197.
GTP => (8S)-3',8-Cyclo-7,8-dihydroguanosine 5'-triphosphate. GTP + S-Adenosyl-L-methionine + Reduced acceptor <=> (8S)-3',8-Cyclo-7,8-dihydroguanosine 5'-triphosphate + 5'-Deoxyadenosine + L-Methionine + Acceptor (R09394, EC 4.1.99.22). Catalysed by GTP 3',8-cyclase: Dde_0709.
(8S)-3',8-Cyclo-7,8-dihydroguanosine 5'-triphosphate => Precursor Z. (8S)-3',8-Cyclo-7,8-dihydroguanosine 5'-triphosphate + H2O <=> Precursor Z + Diphosphate (R11372, EC 4.6.1.17). Catalysed by cyclic pyranopterin monophosphate synthase: Dde_0249.
Adenylated molybdopterin => Molybdoenzyme molybdenum cofactor. Adenylated molybdopterin + Molybdate <=> Molybdoenzyme molybdenum cofactor + AMP + H2O (R09735, EC 2.10.1.1). Catalysed by molybdopterin molybdotransferase: Dde_0230, Dde_3228.
4-(beta-D-Ribofuranosyl)aniline 5'-phosphate + 6-Hydroxymethyl-7,8-dihydropterin diphosphate => N-[(7,8-Dihydropterin-6-yl)methyl]-4-(beta-D-ribofuranosyl)aniline 5'-phosphate. 6-Hydroxymethyl-7,8-dihydropterin diphosphate + 4-(beta-D-Ribofuranosyl)aniline 5'-phosphate <=> N-[(7,8-Dihydropterin-6-yl)methyl]-4-(beta-D-ribofuranosyl)aniline 5'-phosphate + Diphosphate (R10339, EC 2.5.1.105). Catalysed by 7,8-dihydropterin-6-yl-methyl-4-(beta-D-ribofuranosyl)aminobenzene 5'-phosphate synthase: Dde_1616.
Tetrahydrofolate <=> THF-L-glutamate. ATP + Tetrahydrofolate + L-Glutamate <=> ADP + Orthophosphate + THF-L-glutamate (R00942, EC 6.3.2.17). Catalysed by dihydrofolate synthase / folylpolyglutamate synthase: Dde_3058.
Molybdoenzyme molybdenum cofactor => Guanylyl molybdenum cofactor. Molybdoenzyme molybdenum cofactor + GTP <=> Guanylyl molybdenum cofactor + Diphosphate (R11581, EC 2.7.7.77). Catalysed by molybdenum cofactor guanylyltransferase: Dde_0708, Dde_3116.
Molybdoenzyme molybdenum cofactor => Cytidylyl molybdenum cofactor. Molybdoenzyme molybdenum cofactor + CTP <=> Cytidylyl molybdenum cofactor + Diphosphate (R11582, EC 2.7.7.76). Catalysed by molybdenum cofactor cytidylyltransferase: Dde_3547.
Chorismate => 4-Amino-4-deoxychorismate. Chorismate + L-Glutamine <=> 4-Amino-4-deoxychorismate + L-Glutamate (R01716, EC 2.6.1.85). Catalysed by para-aminobenzoate synthetase component II: Dde_3617; para-aminobenzoate synthetase component I: Dde_3618.
4-Amino-4-deoxychorismate => 4-Aminobenzoate. 4-Amino-4-deoxychorismate <=> 4-Aminobenzoate + Pyruvate (R05553, EC 4.1.3.38). Catalysed by 4-amino-4-deoxychorismate lyase: Dde_3619.
THF-polyglutamate <=> THF-polyglutamate. ATP + THF-polyglutamate(n) + L-Glutamate <=> ADP + Orthophosphate + THF-polyglutamate(n+1) (R04241, EC 6.3.2.17). Catalysed by dihydrofolate synthase / folylpolyglutamate synthase: Dde_3058.
